A KEGG organism pathway
Organism: Pseudodesulfovibrio cashew (Prokaryotes > Bacteria > Thermodesulfobacteriota > Pseudodesulfovibrio)
Derived from the reference map by orthology, which does not show that the pathway is active here.

Reaction sequence 1 (genes listed for only part of it):
Step 1: Malonyl-[acyl-carrier protein] => Malonyl-[acp] methyl ester. Reaction R09543. No gene is listed for this step.
Step 2: Malonyl-[acp] methyl ester => 3-Ketoglutaryl-[acp] methyl ester. Malonyl-[acp] methyl ester + Malonyl-[acyl-carrier protein] <=> 3-Ketoglutaryl-[acp] methyl ester + CO2 + Acyl-carrier protein (R10115, EC 2.3.1.179). Catalysed by 3-oxoacyl-[acyl-carrier-protein] synthase II: fabF (GM415_08190).
Step 3: 3-Ketoglutaryl-[acp] methyl ester => 3-Hydroxyglutaryl-[acp] methyl ester. 3-Ketoglutaryl-[acp] methyl ester + NADPH + H+ <=> 3-Hydroxyglutaryl-[acp] methyl ester + NADP+ (R10116, EC 1.1.1.100). Catalysed by 3-oxoacyl-[acyl-carrier protein] reductase: fabG (GM415_08180).
Step 4: 3-Hydroxyglutaryl-[acp] methyl ester => Enoylglutaryl-[acp] methyl ester. 3-Hydroxyglutaryl-[acp] methyl ester <=> Enoylglutaryl-[acp] methyl ester + H2O (R10117, EC 4.2.1.59). Catalysed by 3-hydroxyacyl-[acyl-carrier-protein] dehydratase: fabZ (GM415_13235).
Step 5: Enoylglutaryl-[acp] methyl ester => Glutaryl-[acp] methyl ester. Enoylglutaryl-[acp] methyl ester + NADPH + H+ <=> Glutaryl-[acp] methyl ester + NADP+ (R10118, EC 1.3.1.10). Catalysed by enoyl-[acyl-carrier protein] reductase I: GM415_04930.
Step 6: Glutaryl-[acp] methyl ester => 3-Ketopimeloyl-[acp] methyl ester. Glutaryl-[acp] methyl ester + Malonyl-[acyl-carrier protein] <=> 3-Ketopimeloyl-[acp] methyl ester + CO2 + Acyl-carrier protein (R10119, EC 2.3.1.179). Catalysed by 3-oxoacyl-[acyl-carrier-protein] synthase II: fabF.
Step 7: 3-Ketopimeloyl-[acp] methyl ester => 3-Hydroxypimeloyl-[acp] methyl ester. 3-Ketopimeloyl-[acp] methyl ester + NADPH + H+ <=> 3-Hydroxypimeloyl-[acp] methyl ester + NADP+ (R10120, EC 1.1.1.100). Catalysed by 3-oxoacyl-[acyl-carrier protein] reductase: fabG.
Step 8: 3-Hydroxypimeloyl-[acp] methyl ester => Enoylpimeloyl-[acp] methyl ester. 3-Hydroxypimeloyl-[acp] methyl ester <=> Enoylpimeloyl-[acp] methyl ester + H2O (R10121, EC 4.2.1.59). Catalysed by 3-hydroxyacyl-[acyl-carrier-protein] dehydratase: fabZ.
Step 9: Enoylpimeloyl-[acp] methyl ester => Pimeloyl-[acyl-carrier protein] methyl ester. Enoylpimeloyl-[acp] methyl ester + NADPH + H+ <=> Pimeloyl-[acyl-carrier protein] methyl ester + NADP+ (R10122, EC 1.3.1.10). Catalysed by enoyl-[acyl-carrier protein] reductase I: GM415_04930.
Step 10: Pimeloyl-[acyl-carrier protein] methyl ester => Pimeloyl-[acyl-carrier protein]. Reaction R09725. No gene is listed for this step.

Further reactions:
  8-Amino-7-oxononanoate => 7,8-Diaminononanoate. S-Adenosyl-L-methionine + 8-Amino-7-oxononanoate <=> S-Adenosyl-4-methylthio-2-oxobutanoate + 7,8-Diaminononanoate (R03231, EC 2.6.1.62). Catalysed by adenosylmethionine---8-amino-7-oxononanoate aminotransferase: bioA (GM415_01970).
  Dethiobiotin => Biotin. Dethiobiotin + Sulfur donor + 2 S-Adenosyl-L-methionine + 2 e- + 2 H+ <=> Biotin + 2 L-Methionine + 2 5'-Deoxyadenosine (R01078, EC 2.8.1.6). Catalysed by biotin synthase: bioB (GM415_07265), hydE (GM415_17570).
  Biotin => Biotinyl-5'-AMP. ATP + Biotin <=> Diphosphate + Biotinyl-5'-AMP (R01074, EC 6.3.4.15). Catalysed by BirA family transcriptional regulator, biotin operon repressor / biotin---[acetyl-CoA-carboxylase] ligase: GM415_14680.
  Biotinyl-5'-AMP => Holo-[carboxylase]. Biotinyl-5'-AMP + Apo-[carboxylase] <=> AMP + Holo-[carboxylase] (R05145, EC 6.3.4.15). Catalysed by BirA family transcriptional regulator, biotin operon repressor / biotin---[acetyl-CoA-carboxylase] ligase: GM415_14680.

This pathway is Biotin metabolism - Pseudodesulfovibrio cashew.
KEGG pathway psel00780
Class: Metabolism > Metabolism of cofactors and vitamins
